Organism: Arabidopsis thaliana
Source: MapMan bin assignment (PLAZA 5.0)

Classical (1):
- PTP1 (protein tyrosine phosphatase 1)

Subgroup 2 (1):
- AT3G44620 (protein-tyrosine phosphatase)

Subgroup 3 (1):
AT1G73820

Atypical (5):
- PFA-DSP4 (Phosphotyrosine protein phosphatases superfamily protein)
- PFA-DSP2 (Phosphotyrosine protein phosphatases superfamily protein)
- PFA-DSP3 (Tyrosine phosphatase family protein)
- PFA-DSP1 (Phosphotyrosine protein phosphatases superfamily protein)
- PFA-DSP5 (Phosphotyrosine protein phosphatases superfamily protein)

MapMan bin: Protein modification > phosphorylation > protein tyrosine phosphatase (PTP) superfamily
Identifier: 18.4.24
Parent bin: Protein modification > phosphorylation
Child terms with annotated genes: Protein modification > phosphorylation > protein tyrosine phosphatase (PTP) superfamily > classical PTP phosphatase (1); Protein modification > phosphorylation > protein tyrosine phosphatase (PTP) superfamily > PTP phosphatase (LMW) (1); Protein modification > phosphorylation > protein tyrosine phosphatase (PTP) superfamily > PTP phosphatase (SSU72) (1); Protein modification > phosphorylation > protein tyrosine phosphatase (PTP) superfamily > atypical PTP phosphatase (PFA-DSP) (5)
